Organism: Bacteroides stercorirosoris. Proteins placed by automatic annotation (unreviewed entries).

Sub-pathway: IMP from hypoxanthine
Step 1 of 1: hypoxanthine phosphoribosyltransferase (EC 2.4.2.8). Genes: SAMN05444350_102104 (A0A1M6B078)
  IMP + diphosphate = hypoxanthine + 5-phospho-alpha-D-ribose 1-diphosphate [RHEA:17973]
  GMP + diphosphate = guanine + 5-phospho-alpha-D-ribose 1-diphosphate [RHEA:25424]

Pathway: IMP biosynthesis via salvage pathway (purine metabolism) in Bacteroides stercorirosoris.
